Organism: Bos taurus
Category: Metabolite Pathway / Physiological
Propagated by homology from SMP0000589

Description
Gastric acid plays a key role in the digestion of proteins by activating digestive enzymes to break down long chains of amino acids. In addition, it aids in the absorption of certain vitamins and minerals and also acts as one of the body's first line of defence by killing ingested micro-organisms. This digestive fluid is formed in the stomach (specifically by the parietal cells) and is mainly composed of hydrochloric acid (HCl). However, it is also constituted of potassium chloride (KCl) and sodium chloride (NaCl). The main stimulants of acid secretion are histamine, gastrin, and acetylcholine which all, after binding to their respective receptors on the parietal cell membrane, trigger a G-protein signalling cascade that causes the activation of the H+/K+ ATPase proton pump. As a result, hydrogen ions are able to be pumped out of the parietal cell and into the lumen of the stomach. The hydrogen ions are available inside the parietal cell after water and carbon dioxide combine to form carbonic acid(the reaction is catalyzed by the carbonic anhydrase enzyme) which dissociates into a bicarbonate ion and a hydrogen ion. Moreover, the chloride and potassium ions are transported into the stomach lumen through their own channels so that hydrogen ions and/or potassium ions can form an ionic bond with chloride ions to form HCl and/or KCl, which are both constituents of stomach acid. In addition, the peptide hormone somatostatin is the main inhibitor to gastric acid secretion. Not only does it inhibit the G-protein signalling cascade that leads to proton pump activation, but it also directly acts on the enterochromaffin-like cells and G cells to inhibit histamine and gastrin release, respectively.

Reactions and transport
1. Adenosine triphosphate [Cytoplasm] + Water [Cytoplasm] + Hydrogen Ion [Cytoplasm] + Potassium [Extracellular Space] => Adenosine diphosphate [Cytoplasm] + Phosphate [Cytoplasm] + Hydrogen Ion [Extracellular Space] + Potassium [Cytoplasm]; enzyme: Gastric H(+)/K(+) ATPase subunit in Cell Membrane; EC 3.6.3.10
2. Transport: Chloride ion [Cytosol] => Chloride ion [Extracellular Space]; transporter: Chloride intracellular channel protein 4 (CLIC4)
3. Carbon dioxide + Water => Hydrogen Ion + Hydrogen carbonate; enzyme: Carbonic anhydrase 1 (CA1); EC 4.2.1.1; in Cytoplasm
4. Transport: Hydrogen carbonate [Cytoplasm] + Chloride ion [Extracellular Space] => Hydrogen carbonate [Extracellular Space] + Chloride ion [Cytoplasm]; transporter: Sulfate transporter (SLC26A2)

Regulation
Activation (+): Unknown [Cell Membrane]; Histamine Activation of Histamine H2 Receptor; Histamine [Cell Membrane]
Activation (+): Gastrin (GAST) [Cell Membrane]; Gastrin Activation of Gastrin/cholecystokinin type B receptor; Gastrin/cholecystokinin type B receptor (CCKBR) [Cell Membrane]
Activation (+): Gastric H(+)/K(+) ATPase subunit; Gastrin/cholecystokinin type B receptor (CCKBR); G-Protein Signaling Cascade
Activation (+): Acetylcholine activation of Muscarinic acetylcholine receptor M3; Unknown; Acetylcholine
Inhibition (-): Somatostatin (SST); Somatostatin inhibition of Somatostatin receptor type 4; Somatostatin receptor type 5 (SSTR5)

Linked pathways
G-Protein Signaling Cascade (SMP0000751) via Somatostatin receptor type 5, Gastric H(+)/K(+) ATPase subunit, Unknown; Histamine Activation of Histamine H2 Receptor; Gastrin Activation of Gastrin/cholecystokinin type B receptor; Acetylcholine activation of Muscarinic acetylcholine receptor M3; Somatostatin inhibition of Somatostatin receptor type 4

Proteins
Sulfate transporter (SLC26A2, Q9BEG8); Carbonic anhydrase 1 (CA1, Q1LZA1); Somatostatin (SST, Q3Y5Z2); Somatostatin receptor type 5 (SSTR5, F1MV99); Chloride intracellular channel protein 4 (CLIC4, Q3ZBJ4); Gastrin/cholecystokinin type B receptor (CCKBR, Q2KI20); Gastrin (GAST, Q28114)

Metabolites
Acetylcholine; Adenosine diphosphate; Adenosine triphosphate; Carbon dioxide; Chloride ion; Histamine; Hydrogen Ion; Hydrogen carbonate; Phosphate; Potassium; Water

References
PMID 8918259, PMID 12169672, PMID 12657675, PMID 10191309, PMID 14597181, PMID 2608050, PMID 1773057, PMID 5665711, PMID 8851180, PMID 2899837, PMID 10100681, PMID 19393038, PMID 8061048

Pathway: Gastric Acid Production (SMP0119381, PW120604)